MapMan bin: Vesicle trafficking > endocytic trafficking > ESCRT-mediated sorting > ESCRT-III complex > regulatory component PROS
Species: Glycine max
Database: MapMan bin assignment (MapMan store resource 533)
Identifier: 22.3.1.3.8
Parent bin: Vesicle trafficking > endocytic trafficking > ESCRT-mediated sorting > ESCRT-III complex

Genes assigned to this bin (2):
- glyma.03g080900
- LOC100527825 (uncharacterized LOC100527825)
